One subsystem of Gut microbiome atlas model msp_0292, a genome-scale metabolic model of unclassified Lachnospiraceae (metagenomic species pangenome msp_0292): 12 reactions.
The model file names no subsystems; reactions are grouped by the subsystem or pathway that their identifiers have in BiGG, VMH, KEGG or MetaCyc, so a group may be only a fragment of its pathway.

reaction | equation | compartment | EC | gene rule | PMID
2-Acetolactate pyruvate-lyase (carboxylating) | 2 Pyruvate + H+ => CO2 + ALCTT | cytosol | 2.2.1.6, 4.1.3.18 | - | -
2,3-Dihydroxy-3-methylbutanoate:NADP+ oxidoreductase (isomerizing) | NADPH + H+ + ALCTT => NADP + 2,3-Dihydroxy-isovalerate | cytosol | 1.1.1.86 | - | -
2,3-Dihydroxy-3-methylbutanoate hydro-lyase | 2,3-Dihydroxy-isovalerate => H2O + 3-Methyl-2-oxobutanoate | cytosol | 4.2.1.9 | - | -
5,10-Methylenetetrahydrofolate:3-methyl-2-oxobutanoate | H2O + 3-Methyl-2-oxobutanoate + 5-10-Methylenetetrahydrofolate <=> Tetrahydrofolate + 2-Dehydropantoate | cytosol | 2.1.2.11 | - | -
ATP:pantothenate 4'-phosphotransferase | ATP + Pantetheine => ADP + Phosphopantetheine | cytosol | 2.7.1.33, 2.7.1.34 | - | -
ATP:pantetheine-4'-phosphate adenylyltransferase | ATP + Phosphopantetheine <=> PPi + Dephospho-CoA | cytosol | 2.7.7.3 | - | -
ATP:dephospho-CoA 3'-phosphotransferase | ATP + Dephospho-CoA => ADP + CoA | cytosol | 2.7.1.24 | - | -
ATP:pantothenate 4'-phosphotransferase | ATP + N-Pantothenoylcysteine <=> ADP + (R)-4'-Phosphopantothenoyl-L-cysteine | cytosol | 2.7.1.33 | - | -
N-[(R)-4'-Phosphopantothenoyl]-L-cysteine carboxy-lyase | H+ + (R)-4'-Phosphopantothenoyl-L-cysteine => CO2 + Phosphopantetheine | cytosol | 4.1.1.36 | - | -
CoA:apo-[acyl-carrier-protein] pantetheinephosphotransferase | CoA + apo-ACP => Adenosine 3-5-bisphosphate + ACP | cytosol | 2.7.8.7 | - | -
ATP:pantothenate 4'-phosphotransferase | ATP + PAN => ADP + 4-phosphopantothenate | cytosol | 2.7.1.33 | - | -
phosphopantothenate-cysteine ligase | CTP + L-Cysteine + 4-phosphopantothenate => PPi + CMP + (R)-4'-Phosphopantothenoyl-L-cysteine | cytosol | 6.3.2.5 | - | -

Subsystem: Pantothenate and CoA biosynthesis